# Butanoate metabolism - Aquarana catesbeiana (American bullfrog)
KEGG pathway acat00650
Organism: Aquarana catesbeiana (American bullfrog) (Eukaryotes > Animals > Amphibians > Anura)
Projected from a reference pathway through KEGG orthologs, so not all of it need apply to this organism.
Class: Metabolism > Carbohydrate metabolism

GABA (gamma-Aminobutyrate) shunt (module M00027, complete in this genome)
Step 1: L-Glutamate => 4-Aminobutanoate. L-Glutamate <=> 4-Aminobutanoate + CO2 (R00261, EC 4.1.1.15). Catalysed by glutamate decarboxylase: GAD2 (141144280), 141147006.
Step 2: 4-Aminobutanoate <=> Succinate semialdehyde. 4-Aminobutanoate + 2-Oxoglutarate <=> Succinate semialdehyde + L-Glutamate (R01648, EC 2.6.1.19). Catalysed by 4-aminobutyrate aminotransferase / (S)-3-amino-2-methylpropionate transaminase: ABAT (141146609).
Step 3: Succinate semialdehyde => Succinate. Succinate semialdehyde + NAD+ + H2O <=> Succinate + NADH + H+ (R00713, EC 1.2.1.24). Catalysed by succinate-semialdehyde dehydrogenase: ALDH5A1 (141144980).

Ketone body biosynthesis, acetyl-CoA => acetoacetate/3-hydroxybutyrate/acetone (module M00088, partly present)
Step 1: Acetyl-CoA <=> Acetoacetyl-CoA. 2 Acetyl-CoA <=> CoA + Acetoacetyl-CoA (R00238, EC 2.3.1.9). Catalysed by acetyl-CoA C-acetyltransferase: ACAT1 (141127237), ACAT2 (141140546).
Step 2: Acetoacetyl-CoA + Acetyl-CoA => (S)-3-Hydroxy-3-methylglutaryl-CoA. (S)-3-Hydroxy-3-methylglutaryl-CoA + CoA <=> Acetyl-CoA + H2O + Acetoacetyl-CoA (R01978, EC 2.3.3.10). Catalysed by hydroxymethylglutaryl-CoA synthase: HMGCS1 (141132917).
Step 3: (S)-3-Hydroxy-3-methylglutaryl-CoA => Acetoacetate + Acetyl-CoA. (S)-3-Hydroxy-3-methylglutaryl-CoA <=> Acetyl-CoA + Acetoacetate (R01360, EC 4.1.3.4). Catalysed by hydroxymethylglutaryl-CoA lyase: 141131675, HMGCLL1 (141139998).
Step 4: Acetoacetate <=> (R)-3-Hydroxybutanoate. (R)-3-Hydroxybutanoate + NAD+ <=> Acetoacetate + NADH + H+ (R01361, EC 1.1.1.30). Catalysed by 3-hydroxybutyrate dehydrogenase: 141139820, BDH1 (141139821).
Step 5: From the product of step 3: Acetoacetate => Acetone. Reaction R01366. No gene is listed for this step.

Further reactions
Acetoacetate <=> Acetoacetyl-CoA. Succinyl-CoA + Acetoacetate <=> Succinate + Acetoacetyl-CoA (R00410, EC 2.8.3.5). Catalysed by 3-oxoacid CoA-transferase: OXCT1 (141132841).
Acetoacetate => Acetoacetyl-CoA. ATP + Acetoacetate + CoA <=> AMP + Diphosphate + Acetoacetyl-CoA (R01357, EC 6.2.1.16). Catalysed by acetoacetyl-CoA synthetase: AACS (141140570).
Butanoyl-CoA => Crotonoyl-CoA. Butanoyl-CoA + FAD <=> FADH2 + Crotonoyl-CoA (R01175, EC 1.3.8.1). Catalysed by butyryl-CoA dehydrogenase: ACADS (141142869).
Butanoic acid => Butanoyl-CoA. ATP + Butanoic acid + CoA <=> AMP + Diphosphate + Butanoyl-CoA (R01176, EC 6.2.1.2). Catalysed by medium-chain acyl-CoA synthetase: 141101762.
Crotonoyl-CoA <=> (S)-3-Hydroxybutanoyl-CoA. (S)-3-Hydroxybutanoyl-CoA <=> Crotonoyl-CoA + H2O (R03026, EC 4.2.1.17). Catalysed by enoyl-CoA hydratase: ECHS1 (141106287); enoyl-CoA hydratase / 3-hydroxyacyl-CoA dehydrogenase / 3,2-trans-enoyl-CoA isomerase: EHHADH (141146819); enoyl-CoA hydratase / long-chain 3-hydroxyacyl-CoA dehydrogenase: HADHA (141139135).
(S)-3-Hydroxybutanoyl-CoA <=> Acetoacetyl-CoA. (S)-3-Hydroxybutanoyl-CoA + NAD+ <=> Acetoacetyl-CoA + NADH + H+ (R01975, EC 1.1.1.35). Catalysed by 3-hydroxyacyl-CoA dehydrogenase: HADH (141110630); enoyl-CoA hydratase / 3-hydroxyacyl-CoA dehydrogenase / 3,2-trans-enoyl-CoA isomerase: EHHADH.
2-Oxoglutarate => 2-Hydroxyglutarate. 2-Hydroxyglutarate + FAD <=> 2-Oxoglutarate + FADH2 (R03534, EC 1.1.99.2). Catalysed by 2-hydroxyglutarate dehydrogenase: L2HGDH (141116385).

Modules complete in this genome
GABA (gamma-Aminobutyrate) shunt (M00027)
